One subsystem of EMBL GEMs Trabulsiella odontotermitis TbO2 3, a genome-scale metabolic model of Trabulsiella odontotermitis TbO2 3: 3 reactions and 6 genes.
The model file names no subsystems; reactions are grouped by the subsystem or pathway that their identifiers have in BiGG, VMH, KEGG or MetaCyc, so a group may be only a fragment of its pathway.

reaction | equation | compartment | EC | gene rule | PMID
Phenylacetyl-CoA oxygenase/reductase | H2 + O2 + Phenylacetyl-CoA -> 1,2-Dihydroxy-1,2-dihydrophenylacetyl-CoA | cytosol | - | WP_038154213.1 and WP_054180040.1 and WP_054180041.1 and WP_054180042.1 and WP_054180189.1 | -
L-Phenylalanine carboxy-lyase | H+ + L-Phenylalanine -> CO2 + Phenethylamine | cytosol | 4.1.1.53 | - | -
Phenethylamine oxidase | H2O + O2 + Phenethylamine -> Hydrogen peroxide + Ammonium + Phenylacetaldehyde | cytosol | 1.4.3.6 | WP_054180038.1 | -

Subsystem: Phenylalanine metabolism